Organism: Desulfohalobium retbaense DSM 5692, genome GCF_000024325.1 (Thermodesulfobacteriota); 1 of 4 orthologous groups of one pathway present.

- TamB, Autotransporter translocation and assembly protein TamB (COG2911): DRET_RS02145 (WP_015750887.1, 1448 aa), DRET_RS05970 (WP_015751627.1, 948 aa)
Not found in this genome: FhaC (COG2831), Hia (COG5295), EstA (COG5571)

Pathway or system: Type V secretion system.
